5-methoxycarbonylmethyl-2-thiouridine-tRNA biosynthesis in Brachypodium distachyon

Class: tRNA modification. Proteins placed by automatic annotation (unreviewed entries).

Member: molybdopterin synthase sulfurtransferase (EC 2.8.1.11); molybdopterin-synthase adenylyltransferase (EC 2.7.7.80). Genes: LOC100842319 (I1H0M3)
  [molybdopterin-synthase sulfur-carrier protein]-C-terminal Gly-Gly-AMP + S-sulfanyl-L-cysteinyl-[cysteine desulfurase] + AH2 = [molybdopterin-synthase sulfur-carrier protein]-C-terminal-Gly-aminoethanethioate + L-cysteinyl-[cysteine desulfurase] + A + AMP + 2 H(+) [RHEA:48612]
  [molybdopterin-synthase sulfur-carrier protein]-C-terminal Gly-Gly + ATP + H(+) = [molybdopterin-synthase sulfur-carrier protein]-C-terminal Gly-Gly-AMP + diphosphate [RHEA:43616]
Member: tRNA carboxymethyluridine synthase (EC 2.3.1.311). Genes: LOC100826613 (I1IZ01)
  uridine(34) in tRNA + acetyl-CoA + S-adenosyl-L-methionine + H2O = 5-(carboxymethyl)uridine(34) in tRNA + 5'-deoxyadenosine + L-methionine + CoA + 2 H(+) [RHEA:61020]
Other members. Genes: LOC100835917 (I1GTG1), LOC100828270 (I1GVD6), LOC100822830 (I1GWB6), LOC100840659 (I1H6Q2), LOC100828128 (I1H8G9), LOC100837997 (I1IEX0), LOC100821158 (I1IGZ5), A0A097PMM3
